A KEGG organism pathway
Organism: Macaca thibetana thibetana (Pere David's macaque) (Eukaryotes > Animals > Mammals > Primates)
Projected from a reference pathway through KEGG orthologs, so not all of it need apply to this organism.

Interactions and regulation (reference wiring, genes placed by orthology)
  TCN1 binds Cyanocobalamin/Methylcobalamin/Cobamide coenzyme.
  HCFC1 induces expression of MMACHC.
  MMAB activates Cob(II)alamin by binding.
  Cobamide coenzyme activates MMUT.
  Cobamide coenzyme binds MMAA.
  MMAA binds MMUT.
  CBLIF binds Cyanocobalamin/Methylcobalamin/Cobamide coenzyme.
  TCN2 binds Cyanocobalamin/Methylcobalamin/Cobamide coenzyme.
  TCN2 binds CD320.
  CD320 binds TCN2.
  TCN2 dissociates from Cyanocobalamin/Methylcobalamin/Cobamide coenzyme.
  Hydroxocobalamin/Cyanocobalamin/Methylcobalamin activates MMACHC by binding.
  Cob(II)alamin binds MMADHC.
  Cob(II)alamin activates MMADHC by binding.
  MMADHC changes state to Cob(II)alamin.
  [Methionine synthase]-cob(II)alamin activates MTRR by binding.

Genes
  MTR (126942723): 5-methyltetrahydrofolate--homocysteine methyltransferase [K00548; EC 2.1.1.13]
  MTRR (126956057): methionine synthase reductase [K00597; EC 1.16.1.8]
  MMAB (126931513): cob(I)alamin adenosyltransferase [K00798; EC 2.5.1.17]
  MMUT (126951947): methylmalonyl-CoA mutase [K01847; EC 5.4.99.2]
  ABCD4 (126959511): lysosomal cobalamin transporter ABCD4 isoform X1 [K05678; EC 7.6.2.8]
  CD320 (126942746): CD320 antigen [K06734]
  MMAA (126955323): GTPase [K07588; EC 3.6.5.-]
  PRDX1 (126960894): peroxiredoxin 1 [K13279; EC 1.11.1.24]
  CBLIF (126935541): gastric intrinsic factor [K14615]
  LMBRD1 (126953939): LMBR1 domain-containing protein 1 [K14617]
  MMACHC (126960613): cyanocobalamin reductase (cyanide-eliminating) / alkylcobalamin dealkylase [K14618; EC 1.16.1.6, 2.5.1.151]
  TCN2 (126963934): transcobalamin-2 [K14619]
  HCFC1 (126945453): host cell factor 1 isoform X1 [K14966]
  THAP11 (126944032): THAP domain-containing protein 11 [K23211]
  TCN1 (126935477): transcobalamin-1 [K25741]
  MMADHC (126931990): cobalamin trafficking protein CblD [K26006]

This pathway is Cobalamin transport and metabolism - Macaca thibetana thibetana (Pere David's macaque).
KEGG pathway mthb04980
Class: Organismal Systems > Digestive system
